Beta-alanine metabolism in Veillonella atypica ACS 134 V Col7a
Subsystem of AGORA2 Veillonella atypica ACS 134 V Col7a, a genome-scale metabolic model of Veillonella atypica ACS 134 V Col7a, version 2.01. It holds 8 reactions and 9 genes.

1. 2,3-diaminopropanoate ammonia-lyase
   2,3-diaminopropionate + H2O <=> 2 Ammonium + Pyruvate  (cytosol)
   Genes: ilvA

2. B-alanine-pyruvate aminotransferase, EC 2.6.1.18
   beta-alanine + Pyruvate <=> L-alanine + 3-oxopropanoate  (cytosol)
   Genes: WP_005380174.1
   MetaNetX MNXR738

3. N-(D-1-carboxyethyl)-beta-alanine:NAD+ oxidoreductase(beta-alanine-forming)
   beta-Alanopine + H2O + NAD+ <=> beta-alanine + H+ + NADH + Pyruvate  (cytosol)
   Genes: HMPREF9684_RS00715

4. Aminobutyraldehyde Dehydrogenase, EC 1.2.1.-, 1.2.1.19, 1.2.1.3
   4-Aminobutanal + H2O + NAD+ => 4-Aminobutanoate + 2 H+ + NADH  (cytosol)
   Genes: WP_005379320.1 or (HMPREF9684_RS02405 or WP_005379771.1)
   Rhea 19108; KEGG R02549; MetaNetX MNXR95191

5. 4-Aminobutyraldehyde:nad[c]+ oxidoreductase, EC 1.2.1.3
   4-Aminobutanal + H2O + NADP+ <=> 4-Aminobutanoate + 2 H+ + NADPH  (cytosol)
   Genes: WP_005379320.1
   MetaNetX MNXR14923

6. Aspartate 1-Decarboxylase, EC 4.1.1.11, 4.1.1.15
   L-aspartate + H+ => beta-alanine + CO2  (cytosol)
   Genes: 866778.4.476.peg
   Rhea 19500; KEGG R00489; MetaNetX MNXR96077

7. beta-Alanyl-CoA cmmonia-lyase
   beta-Alanyl-CoA <=> H+ + Ammonium + acryloyl-CoA(4-)  (cytosol)
   Genes: HMPREF9684_RS07485 or WP_005381295.1

8. Beta-Aminopropion Aldehyde:NAD+ Oxidoreductase
   beta-Aminopropion aldehyde + H2O + NAD+ => beta-alanine + 2 H+ + NADH  (cytosol)
   Genes: WP_005379320.1
   MetaNetX MNXR95891